MapMan bin: Enzyme classification > EC_1 oxidoreductases > EC_1.4 oxidoreductase acting on CH-NH2 group of donor
Species: Setaria italica
Database: MapMan bin assignment (PLAZA 5.0)
Identifier: 50.1.4
Parent bin: Enzyme classification > EC_1 oxidoreductases

Genes assigned to this bin (3):
- Seita.1G216100
- Seita.9G248700
- Seita.7G136500
